Organism: Galdieria sulphuraria
Source: MapMan bin assignment (Mercator4 X4, Ensembl Plants 39)

Genes assigned to this bin (1):
- Gasu_31390 (dephospho-CoA kinase)

MapMan bin: Coenzyme metabolism > coenzyme A synthesis > dephospho-coenzyme A kinase
Identifier: 7.4.6
Parent bin: Coenzyme metabolism > coenzyme A synthesis
